Organism: Phenylobacterium haematophilum. Proteins placed by automatic annotation (unreviewed entries).

Member: D-alanine--D-alanine ligase (EC 6.3.2.4). Genes: ddl (GGQ61_000088, A0A839ZVH4)
  2 D-alanine + ATP = D-alanyl-D-alanine + ADP + phosphate + H(+) [RHEA:11224]
Member: UDP-N-acetylmuramate dehydrogenase (EC 1.3.1.98). Genes: murB (GGQ61_000085, A0A839ZTQ6)
  UDP-N-acetyl-alpha-D-muramate + NADP(+) = UDP-N-acetyl-3-O-(1-carboxyvinyl)-alpha-D-glucosamine + NADPH + H(+) [RHEA:12248]
Member: glutamate racemase (EC 5.1.1.3). Genes: murI (GGQ61_003326, A0A840A4Z5)
  L-glutamate = D-glutamate [RHEA:12813]
Member: UDP-N-acetylmuramoyl-L-alanine--D-glutamate ligase (EC 6.3.2.9). Genes: murD (GGQ61_000080, A0A839ZVF6)
  UDP-N-acetyl-alpha-D-muramoyl-L-alanine + D-glutamate + ATP = UDP-N-acetyl-alpha-D-muramoyl-L-alanyl-D-glutamate + ADP + phosphate + H(+) [RHEA:16429]
Member: UDP-N-acetylglucosamine 1-carboxyvinyltransferase (EC 2.5.1.7). Genes: murA (GGQ61_004429, A0A840A6R5)
  phosphoenolpyruvate + UDP-N-acetyl-alpha-D-glucosamine = UDP-N-acetyl-3-O-(1-carboxyvinyl)-alpha-D-glucosamine + phosphate [RHEA:18681]
Member: UDP-N-acetylmuramate--L-alanine ligase (EC 6.3.2.8). Genes: murC (GGQ61_000084, A0A839ZW22)
  UDP-N-acetyl-alpha-D-muramate + L-alanine + ATP = UDP-N-acetyl-alpha-D-muramoyl-L-alanine + ADP + phosphate + H(+) [RHEA:23372]
Member: UDP-N-acetylmuramoyl-L-alanyl-D-glutamate--2,6-diaminopimelate ligase (EC 6.3.2.13). Genes: murE (GGQ61_000077, A0A839ZVP4)
  UDP-N-acetyl-alpha-D-muramoyl-L-alanyl-D-glutamate + meso-2,6-diaminopimelate + ATP = UDP-N-acetyl-alpha-D-muramoyl-L-alanyl-gamma-D-glutamyl-meso-2,6-diaminopimelate + ADP + phosphate + H(+) [RHEA:23676]
Member: peptidoglycan glycosyltransferase (EC 2.4.99.28). Genes: mrdB (GGQ61_000135, A0A839ZTW4), mtgA (GGQ61_001562, A0A839ZWE8), GGQ61_001531 (A0A839ZXN3), GGQ61_000997 (A0A839ZYF3), GGQ61_001530 (A0A839ZZJ4), GGQ61_001936 (A0A839ZZR7), GGQ61_001630 (A0A839ZZU2), GGQ61_003149 (A0A840A1C9), GGQ61_003473 (A0A840A6A4)
  [GlcNAc-(1->4)-Mur2Ac(oyl-L-Ala-gamma-D-Glu-L-Lys-D-Ala-D-Ala)](n)-di-trans,octa-cis-undecaprenyl diphosphate + beta-D-GlcNAc-(1->4)-Mur2Ac(oyl-L-Ala-gamma-D-Glu-L-Lys-D-Ala-D-Ala)-di-trans,octa-cis-undecaprenyl diphosphate = [GlcNAc-(1->4)-Mur2Ac(oyl-L-Ala-gamma-D-Glu-L-Lys-D-Ala-D-Ala)](n+1)-di-trans,octa-cis-undecaprenyl diphosphate + di-trans,octa-cis-undecaprenyl diphosphate + H(+) [RHEA:23708]
Member: UDP-N-acetylmuramoyl-tripeptide--D-alanyl-D-alanine ligase (EC 6.3.2.10). Genes: murF (GGQ61_000078, A0A839ZVG4)
  D-alanyl-D-alanine + UDP-N-acetyl-alpha-D-muramoyl-L-alanyl-gamma-D-glutamyl-meso-2,6-diaminopimelate + ATP = UDP-N-acetyl-alpha-D-muramoyl-L-alanyl-gamma-D-glutamyl-meso-2,6-diaminopimeloyl-D-alanyl-D-alanine + ADP + phosphate + H(+) [RHEA:28374]
Member: phospho-N-acetylmuramoyl-pentapeptide-transferase (EC 2.7.8.13). Genes: mraY (GGQ61_000079, A0A839ZVZ3)
  UDP-N-acetyl-alpha-D-muramoyl-L-alanyl-gamma-D-glutamyl-meso-2,6-diaminopimeloyl-D-alanyl-D-alanine + di-trans,octa-cis-undecaprenyl phosphate = di-trans,octa-cis-undecaprenyl diphospho-N-acetyl-alpha-D-muramoyl-L-alanyl-D-glutamyl-meso-2,6-diaminopimeloyl-D-alanyl-D-alanine + UMP [RHEA:28386]
Member: undecaprenyldiphospho-muramoylpentapeptide beta-N-acetylglucosaminyltransferase (EC 2.4.1.227). Genes: murG (GGQ61_000083, A0A839ZT28)
  di-trans,octa-cis-undecaprenyl diphospho-N-acetyl-alpha-D-muramoyl-L-alanyl-D-glutamyl-meso-2,6-diaminopimeloyl-D-alanyl-D-alanine + UDP-N-acetyl-alpha-D-glucosamine = di-trans,octa-cis-undecaprenyl diphospho-[N-acetyl-alpha-D-glucosaminyl-(1->4)]-N-acetyl-alpha-D-muramoyl-L-alanyl-D-glutamyl-meso-2,6-diaminopimeloyl-D-alanyl-D-alanine + UDP + H(+) [RHEA:31227]
Other members. Genes: GGQ61_000022 (A0A839ZSE6), murJ (GGQ61_003411, A0A840A174), GGQ61_003430 (A0A840A306), GGQ61_004169 (A0A840A381)

Pathway: peptidoglycan biosynthesis (cell wall biogenesis) in Phenylobacterium haematophilum.
